L-alanine degradation via transaminase pathway in Peucedramus taeniatus

Class: Amino-acid degradation. Proteins placed by automatic annotation (unreviewed entries).

Sub-pathway: pyruvate from L-alanine
Step 1 of 1: alanine transaminase (EC 2.6.1.2). Genes: Gpt2 (PEUTAE_R01928, A0A852FRR5)
  L-alanine + 2-oxoglutarate = pyruvate + L-glutamate [RHEA:19453]
